KBase model GCF_000179575.2: Lipopolysaccharide biosynthesis
Organism: Methanothermococcus okinawensis IH1
18 reactions and 2 genes.
The model file names no subsystems; reactions are grouped by the subsystem or pathway that their identifiers have in BiGG, VMH, KEGG or MetaCyc, so a group may be only a fragment of its pathway.

1. D-glycero-beta-D-manno-heptose-7-phosphate aldose-ketose-isomerase (rxn03917_c0), EC 5.3.1.28
   Sedoheptulose7-phosphate -> D-Glycero-D-manno-heptose7-phosphate  (cytosol)

2. ATP:D-glycero-beta-D-manno-heptose 7-phosphate 1-phosphotransferase (rxn03918_c0), EC 2.7.1.167
   ATP + D-Glycero-D-manno-heptose7-phosphate -> ADP + H+ + D-Glycero-D-manno-heptose1-7-bisphosphate  (cytosol)

3. D-glycero-beta-D-manno-heptose 1,7-bisphosphate 7-phosphohydrolase (rxn03919_c0), EC 3.1.3.82
   H2O + D-Glycero-D-manno-heptose1-7-bisphosphate -> Phosphate + D-Glycero-D-manno-heptose1-phosphate  (cytosol)
   Genes: METOK_RS00205

4. ATP:D-glycero-beta-D-manno-heptose 1-phosphate adenylyltransferase (rxn03916_c0), EC 2.7.7.70
   ATP + D-Glycero-D-manno-heptose1-phosphate -> PPi + ADP-D-glycero-D-manno-heptose  (cytosol)

5. ADP-D-glycero-D-manno-heptose 6-epimerase (rxn03511_c0), EC 5.1.3.20
   ADP-D-glycero-D-manno-heptose <-> ADP-L-glycero-D-manno-heptose  (cytosol)
   Genes: rfaD

6. phosphoenolpyruvate:D-arabinose-5-phosphate C-(1-carboxyvinyl)transferase (phosphate-hydrolysing, 2-carboxy-2-oxoethyl-forming) (rxn02331_c0), EC 2.5.1.55, 4.1.2.16
   H2O + Phosphoenolpyruvate + D-Arabinose5-phosphate -> Phosphate + 3-Deoxy-D-manno-octulosonate8-phosphate  (cytosol)

7. 3-Deoxy-D-manno-octulosonate-8-phosphate 8-phosphohydrolase (rxn02404_c0), EC 3.1.3.45
   H2O + 3-Deoxy-D-manno-octulosonate8-phosphate -> Phosphate + KDO  (cytosol)

8. CTP:3-deoxy-D-manno-octulosonate cytidylyltransferase (rxn02405_c0), EC 2.7.7.38
   CTP + KDO -> PPi + H+ + CMP-KDO  (cytosol)

9. CMP-3-deoxy-D-manno-oct-2-ulosonate:lipid IVA 3-deoxy-D-manno-oct-2-ulosonate transferase (rxn03182_c0), EC 2.4.99.12
   CMP-KDO + Lipid IV(A) -> CMP + H+ + KDO-lipid IV(A)  (cytosol)

10. CMP-3-deoxy-D-manno-oct-2-ulosonate:(KDO)-lipid IVA 3-deoxy-D-manno-oct-2-ulosonate transferase (rxn03439_c0), EC 2.4.99.13
   CMP-KDO + KDO-lipid IV(A) -> CMP + H+ + kdo2-lipid iva  (cytosol)

11. Endotoxin Synthesis (lauroyl transferase) (rxn06865_c0), EC 2.3.1.-, 2.3.1.241
   kdo2-lipid iva + Dodecanoyl-ACP -> Lauroyl-KDO2-lipid IV(A) + ACP  (cytosol)

12. Endotoxin Synthesis (myristoyl transferase) (rxn06848_c0), EC 2.3.1.-
   Lauroyl-KDO2-lipid IV(A) + Myristoyl-ACP -> kdo2-lipid a + ACP  (cytosol)

13. (R)-3-Hydroxytetradecanoly-[acyl-carrier-protein]:UDP-N-acetyl-glucosamine 3-O-(3-hydroxytetradecanoyl)transferase (rxn06729_c0), EC 2.3.1.129
   UDP-N-acetylglucosamine + H+ + HMA -> UDP-3-O-(beta-hydroxymyristoyl)-N-acetylglucosamine + ACP  (cytosol)

14. UDP-3-O-[(3R)-3-hydroxymyristoyl]-N-acetylglucosamine amidohydrolase (rxn03146_c0), EC 3.5.1.108
   H2O + UDP-3-O-(beta-hydroxymyristoyl)-N-acetylglucosamine -> Acetate + UDP-3-O-(beta-hydroxymyristoyl)-D-glucosamine  (cytosol)

15. (3R)-3-hydroxymyristoyl-[acyl-carrier protein]:UDP-3-O-[(3R)-3-hydroxymyristoyl]-alpha-D-glucosamine N-acetyltransferase (rxn06723_c0), EC 2.3.1.191
   UDP-3-O-(beta-hydroxymyristoyl)-D-glucosamine + HMA -> UDP-2,3-bis(3-hydroxytetradecanoyl)glucosamine + ACP  (cytosol)

16. UDP-2,3-bis[(3R)-3-hydroxymyristoyl]-alpha-D-glucosamine 2,3-bis[(3R)-3-hydroxymyristoyl]-beta-D-glucosaminyl 1-phosphate phosphohydrolase (rxn03130_c0), EC 3.6.1.54
   H2O + UDP-2,3-bis(3-hydroxytetradecanoyl)glucosamine -> 2 H+ + UMP + Lipid X  (cytosol)

17. UDP-2,3-bis(3-hydroxytetradecanoyl)glucosamine:2,3-bis-(3-hydroxytetradecanoyl)-alpha-D-glucosaminyl-1-phosphate 2,3-bis(3-hydroxytetradecanoyl)-glucosaminyltransferase (rxn03159_c0), EC 2.4.1.182
   UDP-2,3-bis(3-hydroxytetradecanoyl)glucosamine + Lipid X -> UDP + Lipid A disaccharide  (cytosol)

18. ATP:2,3,2',3'-tetrakis(3-hydroxytetradecanoyl)-D-glucosaminyl-beta-D-1,6-glucosaminyl-alpha-phosphate 4-O'-phosphotransferase (rxn03181_c0), EC 2.7.1.130
   ATP + Lipid A disaccharide -> ADP + H+ + Lipid IV(A)  (cytosol)